Organism: Zostera marina
Source: MapMan bin assignment (PLAZA 5.0)

Genes assigned to this bin (3):
- Zosma04g26400
- Zosma04g26410
- Zosma01g03070

MapMan bin: Protein biosynthesis > translation initiation > mRNA loading > eIF4F mRNA unwinding complex > component eIF4G
Identifier: 17.4.2.3.2
Parent bin: Protein biosynthesis > translation initiation > mRNA loading > eIF4F mRNA unwinding complex
